Organism: Sphaeroforma arctica JP610. Proteins placed by automatic annotation (unreviewed entries).

Sub-pathway: L-alpha-aminoadipate from 2-oxoglutarate
Step 3 of 5: homoaconitate hydratase (EC 4.2.1.36). Genes: SARC_02390 (A0A0L0G8W1)
  (2R,3S)-homoisocitrate = cis-homoaconitate + H2O [RHEA:15485]

Sub-pathway: L-lysine from L-alpha-aminoadipate (fungal route)
Step 3 of 3: saccharopine dehydrogenase (NAD(+), L-lysine-forming) (EC 1.5.1.7). Genes: SARC_03947 (A0A0L0G6G1)
  L-saccharopine + NAD(+) + H2O = L-lysine + 2-oxoglutarate + NADH + H(+) [RHEA:12440]

Pathway: L-lysine biosynthesis via AAA pathway (amino-acid biosynthesis) in Sphaeroforma arctica JP610.
